Pathway: Ribosome biogenesis in eukaryotes - Duganella dendranthematis
KEGG pathway dug03008
Organism: Duganella dendranthematis (Prokaryotes > Bacteria > Betaproteobacteria > Duganella)
Genes are placed on KEGG's reference pathway by orthology. The organism may not use every step.
Class: Genetic Information Processing > Translation

Genes
* rnc (HH213_00330): ribonuclease III [K03685; EC 3.1.26.3]
* orn (HH213_19985): oligoribonuclease [K13288; EC 3.1.-.-]
